Pathway: Monobactam biosynthesis - Lonsdalea populi
KEGG pathway lpop00261
Organism: Lonsdalea populi (Prokaryotes > Bacteria > Enterobacteria > Lonsdalea)
Genes are placed on KEGG's reference pathway by orthology. The organism may not use every step.
Class: Metabolism > Biosynthesis of other secondary metabolites

## Reactions
L-4-Hydroxyphenylglycine + L-Arginine + L-Serine => Nocardicin G. 5 ATP + 3 L-4-Hydroxyphenylglycine + L-Arginine + L-Serine + H2O <=> 5 AMP + 5 Diphosphate + Nocardicin G + L-4-Hydroxyphenylglycyl-L-arginine (R10880). Catalysed by MbtH protein: I6N93_11270.
L-Aspartate => 4-Phospho-L-aspartate. ATP + L-Aspartate <=> ADP + 4-Phospho-L-aspartate (R00480, EC 2.7.2.4). Catalysed by aspartate kinase: lysC (I6N93_01705); bifunctional aspartokinase / homoserine dehydrogenase 1: thrA (I6N93_02080); bifunctional aspartokinase / homoserine dehydrogenase 2: I6N93_16130.
Sulfate => Adenylyl sulfate. ATP + Sulfate <=> Diphosphate + Adenylyl sulfate (R00529, EC 2.7.7.4). Catalysed by sulfate adenylyltransferase subunit 1: cysN (I6N93_03070); sulfate adenylyltransferase subunit 2: cysD (I6N93_03065).
Pyruvate + L-Aspartate 4-semialdehyde => (2S,4S)-4-Hydroxy-2,3,4,5-tetrahydrodipicolinate. L-Aspartate 4-semialdehyde + Pyruvate <=> (2S,4S)-4-Hydroxy-2,3,4,5-tetrahydrodipicolinate + H2O (R10147, EC 4.3.3.7). Catalysed by 4-hydroxy-tetrahydrodipicolinate synthase: dapA (I6N93_05170).
(2S,4S)-4-Hydroxy-2,3,4,5-tetrahydrodipicolinate => 2,3,4,5-Tetrahydrodipicolinate. 2,3,4,5-Tetrahydrodipicolinate + NAD+ + H2O <=> (2S,4S)-4-Hydroxy-2,3,4,5-tetrahydrodipicolinate + NADH + H+ (R04198, EC 1.17.1.8). Catalysed by 4-hydroxy-tetrahydrodipicolinate reductase: dapB (I6N93_02185).
(2S,4S)-4-Hydroxy-2,3,4,5-tetrahydrodipicolinate => 2,3,4,5-Tetrahydrodipicolinate. 2,3,4,5-Tetrahydrodipicolinate + NADP+ + H2O <=> (2S,4S)-4-Hydroxy-2,3,4,5-tetrahydrodipicolinate + NADPH + H+ (R04199, EC 1.17.1.8). Catalysed by 4-hydroxy-tetrahydrodipicolinate reductase: dapB.
Tabtoxinine-beta-lactam => N1-Acetyl-tabtoxinine-beta-lactam. Acetyl-CoA + Tabtoxinine-beta-lactam <=> CoA + N1-Acetyl-tabtoxinine-beta-lactam (R10893, EC 2.3.1.-). Catalysed by acetyltransferase: I6N93_16055.

## Other genes on the map
asd (I6N93_01125): aspartate-semialdehyde dehydrogenase [K00133; EC 1.2.1.11]
